Organism: Theobroma cacao. Proteins placed by automatic annotation (unreviewed entries).

Member: UDP-glucose 4-epimerase (EC 5.1.3.2). Genes: TCM_043427 (A0A061FNL6), TCM_016477 (A0A061G5B1), TCM_016202 (A0A061G5L9)
  UDP-alpha-D-glucose = UDP-alpha-D-galactose [RHEA:22168]
Other members. Genes: TCM_002011 (A0A061DKK2)

Pathway: galactose metabolism (carbohydrate metabolism) in Theobroma cacao.
